Pathway: Homologous recombination - Sphingobacterium siyangense
KEGG pathway ssiy03440
Organism: Sphingobacterium siyangense (Prokaryotes > Bacteria > Bacteroidota > Sphingobacterium)
Projected from a reference pathway through KEGG orthologs, so not all of it need apply to this organism.
Class: Genetic Information Processing > Replication and repair

[Genes]
  recJ (JVX97_05945): single-stranded-DNA-specific exonuclease RecJ [K07462; EC 3.1.-.-]
  JVX97_15940: single-stranded DNA-binding protein [K03111]
  JVX97_18240: single-stranded DNA-binding protein [K03111]
  JVX97_00755: single-stranded DNA-binding protein [K03111]
  ssb (JVX97_01035): single-stranded DNA-binding protein [K03111]
  recF (JVX97_27745): DNA replication and repair protein RecF [K03629]
  recO (JVX97_02855): DNA repair protein RecO [K03584]
  recR (JVX97_17310): recombination protein RecR [K06187]
  recA (JVX97_00220): recombinase RecA [K03553]
  polA (JVX97_03600): DNA polymerase I [K02335; EC 2.7.7.7]
  ruvA (JVX97_28330): Holliday junction branch migration protein RuvA [K03550]
  ruvB (JVX97_18745): Holliday junction branch migration DNA helicase RuvB [K03551; EC 5.6.2.4]
  ruvC (JVX97_00355): crossover junction endodeoxyribonuclease RuvC [K01159; EC 3.1.21.10]
  recG (JVX97_04490): ATP-dependent DNA helicase RecG [K03655; EC 5.6.2.4]
  JVX97_15995: DNA polymerase III subunit alpha [K02337; EC 2.7.7.7]
  JVX97_18080: DNA polymerase III subunit alpha [K02337; EC 2.7.7.7]
  JVX97_18960: DNA polymerase III subunit alpha [K02337; EC 2.7.7.7]
  dnaE (JVX97_07825): DNA polymerase III subunit alpha [K02337; EC 2.7.7.7]
  dnaN (JVX97_03015): DNA polymerase III subunit beta [K02338; EC 2.7.7.7]
  JVX97_23700: DNA polymerase III subunit gamma/tau [K02343; EC 2.7.7.7]
  holA (JVX97_12695): DNA polymerase III subunit delta [K02340; EC 2.7.7.7]
  JVX97_03020: hypothetical protein [K02341; EC 2.7.7.7]
  JVX97_17275: GIY-YIG nuclease family protein [K02342; EC 2.7.7.7]
  JVX97_19375: ribonuclease H-like domain-containing protein [K02342; EC 2.7.7.7]
  JVX97_02375: 3'-5' exonuclease [K02342; EC 2.7.7.7]
  JVX97_05475: 3'-5' exonuclease [K02342; EC 2.7.7.7]
  priA (JVX97_06380): primosomal protein N' [K04066; EC 5.6.2.4]
